Lipoic acid metabolism - Candidatus Phytoplasma asiaticum
KEGG pathway pphy00785
Organism: Candidatus Phytoplasma asiaticum (Prokaryotes > Bacteria > Mycoplasmatota > Phytoplasma)
Derived from the reference map by orthology, which does not show that the pathway is active here.
Only part of this genome's gene assignments is listed here.
Class: Metabolism > Metabolism of cofactors and vitamins

Reactions:
  Pyruvate + Thiamin diphosphate => 2-(alpha-Hydroxyethyl)thiamine diphosphate. Pyruvate + Thiamin diphosphate <=> 2-(alpha-Hydroxyethyl)thiamine diphosphate + CO2 (R00014, EC 1.2.4.1). Catalysed by pyruvate dehydrogenase E1 component subunit alpha: pdhA (H7686_0002290); pyruvate dehydrogenase E1 component subunit beta: H7686_0002285.
  2-(alpha-Hydroxyethyl)thiamine diphosphate + Enzyme N6-(lipoyl)lysine <=> [Dihydrolipoyllysine-residue acetyltransferase] S-acetyldihydrolipoyllysine + Thiamin diphosphate (R03270, EC 1.2.4.1). Catalysed by pyruvate dehydrogenase E1 component subunit alpha: pdhA; pyruvate dehydrogenase E1 component subunit beta: H7686_0002285.
  Enzyme N6-(dihydrolipoyl)lysine <=> Enzyme N6-(lipoyl)lysine. Enzyme N6-(dihydrolipoyl)lysine + NAD+ <=> Enzyme N6-(lipoyl)lysine + NADH + H+ (R07618, EC 1.8.1.4). Catalysed by dihydrolipoyl dehydrogenase: lpdA (H7686_0002255).
  Dihydrolipoylprotein <=> Lipoylprotein. Dihydrolipoylprotein + NAD+ <=> Lipoylprotein + NADH + H+ (R03815, EC 1.8.1.4). Catalysed by dihydrolipoyl dehydrogenase: lpdA.
  (R)-Lipoate => Lipoyl-AMP. ATP + (R)-Lipoate <=> Diphosphate + Lipoyl-AMP (R07770, EC 6.3.1.20). Catalysed by lipoate---protein ligase: H7686_0001865.
  Octanoic acid => [Lipoyl-carrier protein E2]-N6-octanoyl-L-lysine. ATP + Octanoic acid + Lipoyl-carrier protein E2 <=> [Lipoyl-carrier protein E2]-N6-octanoyl-L-lysine + AMP + Diphosphate (R12429, EC 6.3.1.20). Catalysed by lipoate---protein ligase: H7686_0001865.
  (R)-Lipoate => Lipoylprotein. ATP + (R)-Lipoate + Glycine cleavage system H <=> Lipoylprotein + AMP + Diphosphate (R12433, EC 6.3.1.20). Catalysed by lipoate---protein ligase: H7686_0001865.
  Dihydrolipoate => Dihydrolipoyl-AMP. ATP + Dihydrolipoate <=> Dihydrolipoyl-AMP + Diphosphate (R12434). Catalysed by lipoate---protein ligase: H7686_0001865.
  (R)-Lipoate => Enzyme N6-(lipoyl)lysine. ATP + (R)-Lipoate + Lipoyl-carrier protein E2 <=> Enzyme N6-(lipoyl)lysine + AMP + Diphosphate (R12449, EC 6.3.1.20). Catalysed by lipoate---protein ligase: H7686_0001865.
